Coenzyme A biosynthesis in Lentzea waywayandensis

Class: Cofactor biosynthesis. Proteins placed by automatic annotation (unreviewed entries).

Sub-pathway: CoA from (R)-pantothenate
Step 1 of 5: pantothenate kinase (EC 2.7.1.33). Genes: coaX (SAMN04488564_104146, A0A1I6ECE5), coaA (SAMN04488564_11230, A0A1I6FD56)
  (R)-pantothenate + ATP = (R)-4'-phosphopantothenate + ADP + H(+) [RHEA:16373]
Step 3 of 5: phosphopantothenoylcysteine decarboxylase (EC 4.1.1.36); phosphopantothenate--cysteine ligase (CTP) (EC 6.3.2.5). Genes: coaBC (SAMN04488564_101487, A0A1I6CX34)
  N-[(R)-4-phosphopantothenoyl]-L-cysteine + H(+) = (R)-4'-phosphopantetheine + CO2 [RHEA:16793]
  (R)-4'-phosphopantothenate + L-cysteine + CTP = N-[(R)-4-phosphopantothenoyl]-L-cysteine + CMP + diphosphate + H(+) [RHEA:19397]
Step 4 of 5: pantetheine-phosphate adenylyltransferase (EC 2.7.7.3). Genes: coaD (SAMN04488564_103912, A0A1I6E5W4)
  (R)-4'-phosphopantetheine + ATP + H(+) = 3'-dephospho-CoA + diphosphate [RHEA:19801]
Step 5 of 5: dephospho-CoA kinase (EC 2.7.1.24). Genes: coaE (SAMN04488564_105158, A0A1I6ERV1)
  3'-dephospho-CoA + ATP = ADP + CoA + H(+) [RHEA:18245]
